7,8-dihydroneopterin triphosphate biosynthesis in Pseudoxanthomonas dokdonensis

Class: Cofactor biosynthesis. Proteins placed by automatic annotation (unreviewed entries).

Sub-pathway: 7,8-dihydroneopterin triphosphate from GTP
Step 1 of 1: GTP cyclohydrolase I (EC 3.5.4.16). Genes: folE (ABB29_12655, A0A0R0CH83), folE2 (ABB29_03560, A0A0R0D0K1)
  GTP + H2O = 7,8-dihydroneopterin 3'-triphosphate + formate + H(+) [RHEA:17473]
